# Toluene degradation - Streptomyces rapamycinicus
KEGG pathway src00623
Organism: Streptomyces rapamycinicus (Prokaryotes > Bacteria > Actinomycetota > Streptomyces)
Genes are placed on KEGG's reference pathway by orthology. The organism may not use every step.
Class: Metabolism > Xenobiotics biodegradation and metabolism

Reactions:
- Benzyl alcohol => Benzaldehyde. Benzyl alcohol + NAD+ <=> Benzaldehyde + NADH + H+ (R01763, EC 1.1.1.90). Catalysed by aryl-alcohol dehydrogenase: M271_02160.
- 3-Methyl-cis,cis-hexadienedioate => 4-Methylmuconolactone. 4-Methylmuconolactone <=> 3-Methyl-cis,cis-hexadienedioate (R05300, EC 5.5.1.1). Catalysed by muconate cycloisomerase: M271_46885.
- 3-Methyl-cis,cis-hexadienedioate <=> 3-Methylmuconolactone (R09229, EC 5.5.1.1). Catalysed by muconate cycloisomerase: M271_46885.
- 2-Chloro-5-methylmaleylacetate => 5-Methylmaleylacetate. 2-Chloro-5-methylmaleylacetate + NADH + H+ <=> 5-Methylmaleylacetate + NAD+ + Hydrochloric acid (R09223, EC 1.3.1.32). Catalysed by maleylacetate reductase: M271_03110, M271_39990.
- 5-Methylmaleylacetate => 2-Methyl-3-oxoadipate. 5-Methylmaleylacetate + NADH + H+ <=> 2-Methyl-3-oxoadipate + NAD+ (R09224, EC 1.3.1.32). Catalysed by maleylacetate reductase: M271_03110, M271_39990.
